One subsystem of EMBL GEMs Nocardiopsis chromatogenes YIM 90109, a genome-scale metabolic model of Nocardiopsis chromatogenes YIM 90109: 3 reactions and 6 genes.
The model file names no subsystems; reactions are grouped by the subsystem or pathway that their identifiers have in BiGG, VMH, KEGG or MetaCyc, so a group may be only a fragment of its pathway.

1. Phenylacetyl-CoA oxygenase/reductase
   H2 + O2 + Phenylacetyl-CoA => 1,2-Dihydroxy-1,2-dihydrophenylacetyl-CoA  (cytosol)
   Genes: WP_017627423.1 and WP_017627424.1 and WP_017627425.1 and WP_017627426.1 and WP_017627427.1

2. L-Phenylalanine carboxy-lyase, EC 4.1.1.53
   H+ + L-Phenylalanine => CO2 + Phenethylamine  (cytosol)

3. Phenethylamine oxidase, EC 1.4.3.6
   H2O + O2 + Phenethylamine => Hydrogen peroxide + Ammonium + Phenylacetaldehyde  (cytosol)
   Genes: WP_083939670.1

Genes: WP_083939670.1, WP_017627423.1, WP_017627424.1, WP_017627425.1, WP_017627426.1, WP_017627427.1

Subsystem: Phenylalanine metabolism